Transport, extracellular in Staphylococcus pseudintermedius ED99 (part 1 of 2)
Subsystem of AGORA2 Staphylococcus pseudintermedius ED99, a genome-scale metabolic model of Staphylococcus pseudintermedius ED99, version 2.01. It holds 172 reactions and 149 genes.

1. 1,2 diacylglycerol transport (extracellular to cytoplasm, n-C18:0)
   1,2-Diacyl-sn-glycerol (dioctadecanoyl, n-C18:0) [extracellular space] → 1,2-Diacyl-sn-glycerol (dioctadecanoyl, n-C18:0) [cytosol]

2. 5-aminosalicylic acid ABC transporter
   5-Aminosalicylic Acid (Mesalamine) [extracellular space] + ATP [cytosol] + Water [cytosol] → 5-Aminosalicylic Acid (Mesalamine) [cytosol] + ADP [cytosol] + proton [cytosol] + hydrogenphosphate [cytosol]
   Genes: 984892.3.145_52.peg

3. 5-aminosalicylic acid permease
   5-Aminosalicylic Acid (Mesalamine) [extracellular space] ⇌ 5-Aminosalicylic Acid (Mesalamine) [cytosol]

4. N-Acetyl-5-Aminosalicylic Acid ABC transporter
   N-Acetyl-5-Aminosalicylic Acid [cytosol] + ATP [cytosol] + Water [cytosol] → N-Acetyl-5-Aminosalicylic Acid [extracellular space] + ADP [cytosol] + proton [cytosol] + hydrogenphosphate [cytosol]
   Genes: 984892.3.145_52.peg

5. N-Acetyl-5-Aminosalicylic Acid permease
   N-Acetyl-5-Aminosalicylic Acid [cytosol] ⇌ N-Acetyl-5-Aminosalicylic Acid [extracellular space]

6. N-Acetyl-D-glucosamine transport via PEP:Pyr PTS, EC 2.7.1.69
   N-acetyl-D-glucosamine [extracellular space] + Phosphoenolpyruvate [cytosol] → N-acetyl-D-glucosamine 6-phosphate(2-) [cytosol] + Pyruvate [cytosol]
   Genes: SPSE_RS08070 and unknown genes
   MetaNetX MNXR81468

7. N-Acetylisoniazid ABC transporter
   N-Acetylisoniazid [cytosol] + ATP [cytosol] + Water [cytosol] → N-Acetylisoniazid [extracellular space] + ADP [cytosol] + proton [cytosol] + hydrogenphosphate [cytosol]
   Genes: 984892.3.145_52.peg

8. N-Acetylisoniazid permease
   N-Acetylisoniazid [cytosol] ⇌ N-Acetylisoniazid [extracellular space]

9. acetate transporter
   Acetate [extracellular space] ⇌ Acetate [cytosol]

10. Adenosine Transport Cnt3
   Adenosine [extracellular space] + proton [extracellular space] ⇌ Adenosine [cytosol] + proton [cytosol]
   Genes: SPSE_RS10800
   MetaNetX MNXR491

11. Adenosylcobalamin transport via ABC system
   Adenosylcobalamin [extracellular space] + ATP [cytosol] + Water [cytosol] → Adenosylcobalamin [cytosol] + ADP [cytosol] + proton [cytosol] + hydrogenphosphate [cytosol]
   Genes: 984892.3.2021_55.peg
   MetaNetX MNXR79875

12. L-alanyl-L-aspartate transport via ABC system
   L-alanyl-L-aspartate [extracellular space] + ATP [cytosol] + Water [cytosol] → ADP [cytosol] + L-alanyl-L-aspartate [cytosol] + proton [cytosol] + hydrogenphosphate [cytosol]
   Genes: (SPSE_RS08775 or SPSE_RS01725 or SPSE_RS01750) or (SPSE_RS01760 or SPSE_RS08785 or SPSE_RS01735) or (SPSE_RS01720 or SPSE_RS01745 or SPSE_RS08780) or SPSE_RS11400 or (SPSE_RS01740 or SPSE_RS01715 or SPSE_RS01280 or SPSE_RS08770)
   MetaNetX MNXR66728

13. L-alanyl-L-glutamine transport via ABC system
   L-alanyl-L-glutamine [extracellular space] + ATP [cytosol] + Water [cytosol] → ADP [cytosol] + L-alanyl-L-glutamine [cytosol] + proton [cytosol] + hydrogenphosphate [cytosol]
   Genes: (SPSE_RS01750 or SPSE_RS01725 or SPSE_RS08775) or (SPSE_RS01735 or SPSE_RS08785 or SPSE_RS01760) or (SPSE_RS01745 or SPSE_RS01720 or SPSE_RS08780) or SPSE_RS11400 or (SPSE_RS08770 or SPSE_RS01280 or SPSE_RS01740 or SPSE_RS01715)
   MetaNetX MNXR66733

14. L-alanyl-L-glutamate transport via ABC system
   L-alanyl-L-glutamate [extracellular space] + ATP [cytosol] + Water [cytosol] → ADP [cytosol] + L-alanyl-L-glutamate [cytosol] + proton [cytosol] + hydrogenphosphate [cytosol]
   Genes: (SPSE_RS08775 or SPSE_RS01750 or SPSE_RS01725) or (SPSE_RS08785 or SPSE_RS01760 or SPSE_RS01735) or (SPSE_RS08780 or SPSE_RS01720 or SPSE_RS01745) or SPSE_RS11400 or (SPSE_RS01715 or SPSE_RS01740 or SPSE_RS08770 or SPSE_RS01280)
   MetaNetX MNXR27782

15. L-alanylglycine transport via ABC system
   L-alanylglycine [extracellular space] + ATP [cytosol] + Water [cytosol] → ADP [cytosol] + L-alanylglycine [cytosol] + proton [cytosol] + hydrogenphosphate [cytosol]
   Genes: (SPSE_RS08775 or SPSE_RS01750 or SPSE_RS01725) or (SPSE_RS08785 or SPSE_RS01760 or SPSE_RS01735) or (SPSE_RS08780 or SPSE_RS01720 or SPSE_RS01745) or SPSE_RS11400 or (SPSE_RS01740 or SPSE_RS01715 or SPSE_RS01280 or SPSE_RS08770)
   MetaNetX MNXR66734

16. L-alanyl-L-histidine transport via ABC system
   L-alanyl-L-histidine [extracellular space] + ATP [cytosol] + Water [cytosol] → ADP [cytosol] + L-alanyl-L-histidine [cytosol] + proton [cytosol] + hydrogenphosphate [cytosol]
   Genes: (SPSE_RS08775 or SPSE_RS01750 or SPSE_RS01725) or (SPSE_RS01735 or SPSE_RS01760 or SPSE_RS08785) or (SPSE_RS01720 or SPSE_RS01745 or SPSE_RS08780) or SPSE_RS11400 or (SPSE_RS01280 or SPSE_RS08770 or SPSE_RS01740 or SPSE_RS01715)
   MetaNetX MNXR66735

17. L-alanyl-L-leucine transport via ABC system
   L-alanyl-L-leucine [extracellular space] + ATP [cytosol] + Water [cytosol] → ADP [cytosol] + L-alanyl-L-leucine [cytosol] + proton [cytosol] + hydrogenphosphate [cytosol]
   Genes: (SPSE_RS01725 or SPSE_RS01750 or SPSE_RS08775) or (SPSE_RS08785 or SPSE_RS01760 or SPSE_RS01735) or (SPSE_RS08780 or SPSE_RS01720 or SPSE_RS01745) or SPSE_RS11400 or (SPSE_RS01280 or SPSE_RS08770 or SPSE_RS01740 or SPSE_RS01715)
   MetaNetX MNXR66736

18. L-alanyl-L-threonine transport via ABC system
   L-alanyl-L-threonine [extracellular space] + ATP [cytosol] + Water [cytosol] → ADP [cytosol] + L-alanyl-L-threonine [cytosol] + proton [cytosol] + hydrogenphosphate [cytosol]
   Genes: (SPSE_RS08775 or SPSE_RS01725 or SPSE_RS01750) or (SPSE_RS01760 or SPSE_RS08785 or SPSE_RS01735) or (SPSE_RS01745 or SPSE_RS01720 or SPSE_RS08780) or SPSE_RS11400 or (SPSE_RS01740 or SPSE_RS01715 or SPSE_RS01280 or SPSE_RS08770)
   MetaNetX MNXR79909

19. L-alanine transport in via proton symport
   L-alanine [extracellular space] + proton [extracellular space] → L-alanine [cytosol] + proton [cytosol]
   Genes: SPSE_RS06670

20. Alanine-Sodium symporter
   L-alanine [extracellular space] + Sodium [extracellular space] ⇌ L-alanine [cytosol] + Sodium [cytosol]
   Genes: SPSE_RS08655
   MetaNetX MNXR637

21. arbutin transport via PEP:Pyr PTS
   Arbutin [extracellular space] + Phosphoenolpyruvate [cytosol] → Arbutin 6-phosphate [cytosol] + Pyruvate [cytosol]
   Genes: SPSE_RS08070 and unknown genes
   MetaNetX MNXR27756

22. L-arabinose transport via ABC system, EC 3.6.3.17
   L-arabinose [extracellular space] + ATP [cytosol] + Water [cytosol] → ADP [cytosol] + L-arabinose [cytosol] + proton [cytosol] + hydrogenphosphate [cytosol]
   Genes: SPSE_RS00415
   MetaNetX MNXR774

23. arsenobetaine transport in via ABC system
   Arsenobetaine [extracellular space] + ATP [cytosol] + Water [cytosol] → ADP [cytosol] + Arsenobetaine [cytosol] + proton [cytosol] + hydrogenphosphate [cytosol]
   Genes: SPSE_RS09570 and unknown genes
   MetaNetX MNXR79898

24. arsenobetaine transport in via proton symport
   Arsenobetaine [extracellular space] + proton [extracellular space] ⇌ Arsenobetaine [cytosol] + proton [cytosol]
   Genes: SPSE_RS02925 or SPSE_RS03235 or SPSE_RS06705
   MetaNetX MNXR79899

25. L-asparagine reversible transport via proton symport
   L-asparagine [extracellular space] + proton [extracellular space] ⇌ L-asparagine [cytosol] + proton [cytosol]
   MetaNetX MNXR849

26. arsenite transport via diffusion
   arsenite [extracellular space] ⇌ arsenite [cytosol]
   Genes: SPSE_RS10355
   MetaNetX MNXR854

27. Arsenate transport via permease
   arsenate [extracellular space] ⇌ arsenate [cytosol]
   Genes: SPSE_RS10355
   MetaNetX MNXR66725

28. Biotin transport via ABC system
   ATP [cytosol] + Biotin [extracellular space] + Water [cytosol] → ADP [cytosol] + Biotin [cytosol] + proton [cytosol] + hydrogenphosphate [cytosol]
   Genes: 984892.3.512_16.peg
   MetaNetX MNXR27598

29. Benzamide transport via proton symport
   Benzamide [extracellular space] + proton [extracellular space] ⇌ Benzamide [cytosol] + proton [cytosol]

30. beta-glucuronidase reaction product export Benzoate
   benzoate [cytosol] → benzoate [extracellular space]

31. Calcium transport via proton antiport, irreversible
   calcium(2+) [extracellular space] + proton [cytosol] → calcium(2+) [cytosol] + proton [extracellular space]
   MetaNetX MNXR1036

32. cadmium transport out via ABC system, EC 3.6.3.3, 3.6.3.46
   ATP [cytosol] + Cadmium [cytosol] + Water [cytosol] → ADP [cytosol] + Cadmium [extracellular space] + proton [cytosol] + hydrogenphosphate [cytosol]
   Genes: SPSE_RS07000 or SPSE_RS00185 or SPSE_RS03465
   MetaNetX MNXR19981

33. L-cysteinylglycine transport via ABC system
   ATP [cytosol] + L-cysteinylglycine [extracellular space] + Water [cytosol] → ADP [cytosol] + L-cysteinylglycine [cytosol] + proton [cytosol] + hydrogenphosphate [cytosol]
   Genes: (SPSE_RS08775 or SPSE_RS01750 or SPSE_RS01725) or (SPSE_RS01760 or SPSE_RS08785 or SPSE_RS01735) or (SPSE_RS08780 or SPSE_RS01720 or SPSE_RS01745) or SPSE_RS11400 or (SPSE_RS01715 or SPSE_RS01740 or SPSE_RS08770 or SPSE_RS01280)
   MetaNetX MNXR1130

34. choline transport via proton symport, reversible
   Choline [extracellular space] + proton [extracellular space] ⇌ Choline [cytosol] + proton [cytosol]
   Genes: SPSE_RS01100
   MetaNetX MNXR1146

35. CO2 Transporter via Diffusion
   Carbon dioxide [extracellular space] ⇌ Carbon dioxide [cytosol]
   MetaNetX MNXR96810

36. cobalt transport in/out via permease (no H+)
   Co2+ [cytosol] ⇌ Co2+ [extracellular space]
   Genes: SPSE_RS02000
   MetaNetX MNXR82021

37. Crotono-betaine ABC transport
   ATP [cytosol] + crotonobetaine [extracellular space] + Water [cytosol] → ADP [cytosol] + crotonobetaine [cytosol] + proton [cytosol] + hydrogenphosphate [cytosol]
   Genes: unknown genes and SPSE_RS09570
   MetaNetX MNXR1315

38. Cytidine Transport in via Proton Symport, Reversible
   Cytidine [extracellular space] + proton [extracellular space] ⇌ Cytidine [cytosol] + proton [cytosol]
   Genes: SPSE_RS10800
   MetaNetX MNXR1379

39. deoxyadenosine transport in via proton symport reversible
   2-deoxyadenosine [extracellular space] + proton [extracellular space] ⇌ 2-deoxyadenosine [cytosol] + proton [cytosol]
   Genes: unknown gene and SPSE_RS10800
   MetaNetX MNXR1406

40. D-Alanine Transport via Proton Symport
   D-alanine [extracellular space] + proton [extracellular space] ⇌ D-alanine [cytosol] + proton [cytosol]
   Genes: SPSE_RS06670
   MetaNetX MNXR97135

41. deoxycytidine transport in via proton symport reversible
   Deoxycytidine [extracellular space] + proton [extracellular space] ⇌ Deoxycytidine [cytosol] + proton [cytosol]
   Genes: SPSE_RS10800
   MetaNetX MNXR1480

42. Gemcitabine (2,2-difluorodeoxycytidine) Purine nucleoside ABC transporter
   ATP [cytosol] + Gemcitabine [extracellular space] + Water [cytosol] → ADP [cytosol] + Gemcitabine [cytosol] + proton [cytosol] + hydrogenphosphate [cytosol]

43. 2,2-Difluorodeoxyuridine export
   2,2-Difluorodeoxyuridine [cytosol] → 2,2-Difluorodeoxyuridine [extracellular space]

44. deoxyguanosine transport in via proton symport
   Deoxyguanosine [extracellular space] + proton [extracellular space] → Deoxyguanosine [cytosol] + proton [cytosol]
   Genes: SPSE_RS10800
   MetaNetX MNXR1529

45. deoxyinosine transport in via proton symport
   Deoxyinosine [extracellular space] + proton [extracellular space] → Deoxyinosine [cytosol] + proton [cytosol]
   Genes: SPSE_RS10800
   MetaNetX MNXR1603

46. Deoxyribose transport via ABC system
   ATP [cytosol] + 2-deoxy-D-ribose [extracellular space] + Water [cytosol] → ADP [cytosol] + 2-deoxy-D-ribose [cytosol] + proton [cytosol] + hydrogenphosphate [cytosol]
   Genes: (SPSE_RS07625 or SPSE_RS00890) and unknown genes
   MetaNetX MNXR53371

47. deoxyuridine transport in via proton symport
   Deoxyuridine [extracellular space] + proton [extracellular space] → Deoxyuridine [cytosol] + proton [cytosol]
   Genes: SPSE_RS10800
   MetaNetX MNXR1815

48. D-Lactate Transport via Proton Symport
   proton [extracellular space] + D-lactate [extracellular space] ⇌ proton [cytosol] + D-lactate [cytosol]
   MetaNetX MNXR97838

49. Fucose 1-phosphate transport via phosphate antiport
   L-Fucose 1-phosphate [extracellular space] + 2 hydrogenphosphate [cytosol] ⇌ L-Fucose 1-phosphate [cytosol] + 2 hydrogenphosphate [extracellular space]
   Genes: SPSE_RS00990
   MetaNetX MNXR2335

50. iron (II) transport via ABC system
   ATP [cytosol] + Fe2+ [extracellular space] + Water [cytosol] → ADP [cytosol] + Fe2+ [cytosol] + proton [cytosol] + hydrogenphosphate [cytosol]
   Genes: SPSE_RS00710 or (SPSE_RS09965 or WP_014614615.1)
   MetaNetX MNXR2211

51. iron (III) transport via ABC system, EC 3.6.3.30
   ATP [cytosol] + Fe3+ [extracellular space] + Water [cytosol] → ADP [cytosol] + Fe3+ [cytosol] + proton [cytosol] + hydrogenphosphate [cytosol]
   MetaNetX MNXR2227

52. Ferrichrome transport via ABC module
   ATP [cytosol] + Ferrichrome [extracellular space] + Water [cytosol] → ADP [cytosol] + Ferrichrome [cytosol] + proton [cytosol] + hydrogenphosphate [cytosol]
   Genes: (SPSE_RS09935 and unknown genes or (SPSE_RS02980 and SPSE_RS02975) or (SPSE_RS10075 or SPSE_RS02970)
   MetaNetX MNXR2233

53. iron (III) dicitrate transport via ABC system
   ATP [cytosol] + 2 Citrate [extracellular space] + Fe3+ [extracellular space] + Water [cytosol] → ADP [cytosol] + 2 Citrate [cytosol] + Fe3+ [cytosol] + proton [cytosol] + hydrogenphosphate [cytosol]
   Genes: SPSE_RS10195
   MetaNetX MNXR2236

54. Folate Transport by ABCa11
   ATP [cytosol] + Folate [cytosol] + Water [cytosol] → ADP [cytosol] + Folate [extracellular space] + proton [cytosol] + hydrogenphosphate [cytosol]
   Genes: 984892.3.576_27.peg or 984892.3.577_27.peg or 984892.3.578_26.peg

55. formate transport in via proton symport
   Formate [extracellular space] + proton [extracellular space] ⇌ Formate [cytosol] + proton [cytosol]
   Genes: SPSE_RS02345 or SPSE_RS01835
   MetaNetX MNXR2278

56. D-fructose transport via PEP:Pyr PTS
   D-Fructose [extracellular space] + Phosphoenolpyruvate [cytosol] → D-Fructose 1-phosphate [cytosol] + Pyruvate [cytosol]
   Genes: unknown gene and SPSE_RS09660 and SPSE_RS09660 and SPSE_RS09660 and SPSE_RS08070
   MetaNetX MNXR82881

57. Glucose-6-phosphate transport via phosphate antiport
   D-Glucose 6-phosphate [extracellular space] + 2 hydrogenphosphate [cytosol] → D-Glucose 6-phosphate [cytosol] + 2 hydrogenphosphate [extracellular space]
   Genes: SPSE_RS00990
   MetaNetX MNXR69086

58. Galactitol transport via PEP:Pyr PTS
   galactitol [extracellular space] + Phosphoenolpyruvate [cytosol] → Galactitol 1-phosphate [cytosol] + Pyruvate [cytosol]
   Genes: unknown gene and SPSE_RS08070 and unknown genes
   MetaNetX MNXR2532

59. D-galactose transport via ABC system, EC 3.6.3.17
   ATP [cytosol] + D-Galactose [extracellular space] + Water [cytosol] → ADP [cytosol] + D-Galactose [cytosol] + proton [cytosol] + hydrogenphosphate [cytosol]
   MetaNetX MNXR50923

60. Galactose Transport (Uniport)
   D-Galactose [extracellular space] ⇌ D-Galactose [cytosol]
   MetaNetX MNXR100025

61. D-glucosamine transport via PEP:Pyr PTS
   D-Glucosamine [extracellular space] + Phosphoenolpyruvate [cytosol] → D-Glucosamine 6-phosphate [cytosol] + Pyruvate [cytosol]
   Genes: unknown gene and SPSE_RS08070
   MetaNetX MNXR2545

62. gbbtn[c] ABC transport
   ATP [cytosol] + gamma-butyrobetaine [extracellular space] + Water [cytosol] → ADP [cytosol] + gamma-butyrobetaine [cytosol] + proton [cytosol] + hydrogenphosphate [cytosol]
   Genes: unknown genes and SPSE_RS09570
   MetaNetX MNXR93926

63. Glycoaldehydye reversible transport
   glycolaldehyde [extracellular space] ⇌ glycolaldehyde [cytosol]
   MetaNetX MNXR2566

64. D-gluconate transport via proton symport, reversible
   D-gluconate [extracellular space] + proton [extracellular space] ⇌ D-gluconate [cytosol] + proton [cytosol]
   Genes: SPSE_RS03810
   MetaNetX MNXR2667

65. D-glucose transport via ABC system, EC 3.6.3.17
   ATP [cytosol] + D-glucose [extracellular space] + Water [cytosol] → ADP [cytosol] + D-glucose [cytosol] + proton [cytosol] + hydrogenphosphate [cytosol]
   Genes: SPSE_RS00415
   MetaNetX MNXR93922

66. D-glucose transport via PEP:Pyr PTS
   D-glucose [extracellular space] + Phosphoenolpyruvate [cytosol] → D-Glucose 6-phosphate [cytosol] + Pyruvate [cytosol]
   Genes: ((SPSE_RS06425 or SPSE_RS00535 or SPSE_RS06655) and (SPSE_RS00535 or SPSE_RS06655) and (SPSE_RS06655 or SPSE_RS00535)) or ((SPSE_RS06425 or SPSE_RS06655 or SPSE_RS00535) and unknown gene and (SPSE_RS00535 or SPSE_RS06655) and SPSE_RS08070 and (SPSE_RS06655 or SPSE_RS00535)) or (SPSE_RS10520 and SPSE_RS10520)
   MetaNetX MNXR93928

67. L-glutamate transport via proton symport, reversible
   L-glutamate [extracellular space] + proton [extracellular space] ⇌ L-glutamate [cytosol] + proton [cytosol]
   Genes: SPSE_RS04485
   MetaNetX MNXR31615

68. Glycyl-L-asparagine transport via ABC system
   ATP [cytosol] + Glycyl-L-asparagine [extracellular space] + Water [cytosol] → ADP [cytosol] + Glycyl-L-asparagine [cytosol] + proton [cytosol] + hydrogenphosphate [cytosol]
   Genes: (SPSE_RS08775 or SPSE_RS01750 or SPSE_RS01725) or (SPSE_RS01735 or SPSE_RS01760 or SPSE_RS08785) or (SPSE_RS01720 or SPSE_RS01745 or SPSE_RS08780) or SPSE_RS11400 or (SPSE_RS01280 or SPSE_RS08770 or SPSE_RS01740 or SPSE_RS01715)
   MetaNetX MNXR66738

69. Glycyl-L-aspartate transport via ABC system
   ATP [cytosol] + Glycyl-L-aspartate [extracellular space] + Water [cytosol] → ADP [cytosol] + Glycyl-L-aspartate [cytosol] + proton [cytosol] + hydrogenphosphate [cytosol]
   Genes: (SPSE_RS08775 or SPSE_RS01725 or SPSE_RS01750) or (SPSE_RS08785 or SPSE_RS01760 or SPSE_RS01735) or (SPSE_RS08780 or SPSE_RS01745 or SPSE_RS01720) or SPSE_RS11400 or (SPSE_RS01715 or SPSE_RS01740 or SPSE_RS01280 or SPSE_RS08770)
   MetaNetX MNXR66732

70. Glycine betaine transport via ABC system
   ATP [cytosol] + glycine betaine [extracellular space] + Water [cytosol] → ADP [cytosol] + glycine betaine [cytosol] + proton [cytosol] + hydrogenphosphate [cytosol]
   Genes: unknown genes and SPSE_RS09570) or SPSE_RS09565 or SPSE_RS09570
   MetaNetX MNXR2744

71. Glycine betaine transport via proton symport, reversible
   glycine betaine [extracellular space] + proton [extracellular space] ⇌ glycine betaine [cytosol] + proton [cytosol]
   Genes: SPSE_RS06705 or SPSE_RS03235 or SPSE_RS02925
   MetaNetX MNXR2745

72. glycerol-3-phosphate transport in via proton symport irreversible
   Glycerol 3-phosphate [extracellular space] + proton [extracellular space] → Glycerol 3-phosphate [cytosol] + proton [cytosol]
   Genes: WP_014613322.1 or SPSE_RS03255

73. Gly-Cys ABC transporter
   ATP [cytosol] + Gly-Cys [extracellular space] + Water [cytosol] → ADP [cytosol] + Gly-Cys [cytosol] + proton [cytosol] + hydrogenphosphate [cytosol]
   Genes: (SPSE_RS01750 or SPSE_RS01725 or SPSE_RS08775) or (SPSE_RS08785 or SPSE_RS01760 or SPSE_RS01735) or (SPSE_RS08780 or SPSE_RS01745 or SPSE_RS01720) or SPSE_RS11400 or (SPSE_RS08770 or SPSE_RS01280 or SPSE_RS01715 or SPSE_RS01740)
   MetaNetX MNXR29608

74. Glycerol Transport via Channel
   Glycerol [cytosol] ⇌ Glycerol [extracellular space]
   Genes: SPSE_RS06940
   MetaNetX MNXR100343

75. Glycyl-L-glutamine transport via ABC system
   ATP [cytosol] + Glycyl-L-glutamine [extracellular space] + Water [cytosol] → ADP [cytosol] + Glycyl-L-glutamine [cytosol] + proton [cytosol] + hydrogenphosphate [cytosol]
   Genes: (SPSE_RS01750 or SPSE_RS01725 or SPSE_RS08775) or (SPSE_RS01760 or SPSE_RS08785 or SPSE_RS01735) or (SPSE_RS08780 or SPSE_RS01720 or SPSE_RS01745) or SPSE_RS11400 or (SPSE_RS01280 or SPSE_RS08770 or SPSE_RS01740 or SPSE_RS01715)
   MetaNetX MNXR66739

76. Glycyl-L-glutamate transport via ABC system
   ATP [cytosol] + Glycyl-L-glutamate [extracellular space] + Water [cytosol] → ADP [cytosol] + Glycyl-L-glutamate [cytosol] + proton [cytosol] + hydrogenphosphate [cytosol]
   Genes: (SPSE_RS08775 or SPSE_RS01725 or SPSE_RS01750) or (SPSE_RS01760 or SPSE_RS08785 or SPSE_RS01735) or (SPSE_RS01745 or SPSE_RS01720 or SPSE_RS08780) or SPSE_RS11400 or (SPSE_RS01740 or SPSE_RS01715 or SPSE_RS01280 or SPSE_RS08770)
   MetaNetX MNXR66729

77. Transport of Glycylleucine by the Apical Pept1 Amino Acid Transporters
   Glycylleucine [extracellular space] + proton [extracellular space] → Glycylleucine [cytosol] + proton [cytosol]
   Genes: (SPSE_RS08775 or SPSE_RS01725 or SPSE_RS01750) or (SPSE_RS01760 or SPSE_RS08785 or SPSE_RS01735) or (SPSE_RS08780 or SPSE_RS01720 or SPSE_RS01745) or SPSE_RS11400 or (SPSE_RS08770 or SPSE_RS01280 or SPSE_RS01715 or SPSE_RS01740)
   MetaNetX MNXR100350

78. Glycyl-L-methionine transport via ABC system
   ATP [cytosol] + Glycyl-L-methionine [extracellular space] + Water [cytosol] → ADP [cytosol] + Glycyl-L-methionine [cytosol] + proton [cytosol] + hydrogenphosphate [cytosol]
   Genes: (SPSE_RS01750 or SPSE_RS01725 or SPSE_RS08775) or (SPSE_RS01735 or SPSE_RS08785 or SPSE_RS01760) or (SPSE_RS08780 or SPSE_RS01720 or SPSE_RS01745) or SPSE_RS11400 or (SPSE_RS01740 or SPSE_RS01715 or SPSE_RS01280 or SPSE_RS08770)
   MetaNetX MNXR66730

79. Glycyl-L-phenylalanine transport via ABC system
   ATP [cytosol] + Glycylphenylalanine [extracellular space] + Water [cytosol] → ADP [cytosol] + Glycylphenylalanine [cytosol] + proton [cytosol] + hydrogenphosphate [cytosol]
   Genes: (SPSE_RS08775 or SPSE_RS01725 or SPSE_RS01750) or (SPSE_RS01735 or SPSE_RS01760 or SPSE_RS08785) or (SPSE_RS08780 or SPSE_RS01720 or SPSE_RS01745) or SPSE_RS11400 or (SPSE_RS01715 or SPSE_RS01740 or SPSE_RS01280 or SPSE_RS08770)
   MetaNetX MNXR29610